EMBL GEMs Desulfomicrobium baculatum DSM 4028: Valine, leucine, and isoleucine metabolism
Organism: Desulfomicrobium baculatum DSM 4028
16 reactions and 17 genes.
The model file names no subsystems; reactions are grouped by the subsystem or pathway that their identifiers have in BiGG, VMH, KEGG or MetaCyc, so a group may be only a fragment of its pathway.

1. Acetolactate synthase, EC 2.2.1.6
   H+ + 2 Pyruvate => (S)-2-Acetolactate + CO2  (cytosol)
   Genes: (WP_012805618.1 and WP_012805619.1) or (WP_012805618.1 and WP_015773015.1) or (WP_012805618.1 and WP_015774851.1) or (WP_015773813.1 and WP_015773814.1) or (WP_015773814.1 and WP_015774851.1)

2. Ketol-acid reductoisomerase (2,3-dihydroxy-3-methylbutanoate), EC 1.1.1.86
   (R)-2,3-Dihydroxy-3-methylbutanoate + NADP+ <=> (S)-2-Acetolactate + H+ + NADPH  (cytosol)
   Genes: WP_012805620.1

3. Dihydroxy-acid dehydratase (2,3-dihydroxy-3-methylbutanoate), EC 4.2.1.9
   (R)-2,3-Dihydroxy-3-methylbutanoate => 3-Methyl-2-oxobutanoate + H2O  (cytosol)
   Genes: WP_015775276.1

4. 2-isopropylmalate synthase, EC 2.3.3.13
   3-Methyl-2-oxobutanoate + Acetyl-CoA + H2O => 3-Carboxy-3-hydroxy-4-methylpentanoate + CoA + H+  (cytosol)
   Genes: WP_015773925.1 or WP_015774593.1

5. 2-isopropylmalate hydratase, EC 4.2.1.33
   2-Isopropylmaleate + H2O <=> 3-Carboxy-3-hydroxy-4-methylpentanoate  (cytosol)
   Genes: WP_015773923.1 and WP_015773924.1

6. Valine transaminase, EC 2.6.1.6
   2-Oxoglutarate + L-Valine <=> 3-Methyl-2-oxobutanoate + L-Glutamate  (cytosol)
   Genes: WP_012805395.1 or WP_012805405.1 or WP_015773938.1

7. Isoleucine transaminase, EC 2.6.1.42
   2-Oxoglutarate + L-Isoleucine <=> (S)-3-Methyl-2-oxopentanoate + L-Glutamate  (cytosol)
   Genes: WP_012805395.1 or WP_012805405.1 or WP_015773938.1

8. Leucine transaminase, EC 2.6.1.67
   2-Oxoglutarate + L-Leucine <=> 4-Methyl-2-oxopentanoate + L-Glutamate  (cytosol)
   Genes: WP_012805395.1 or WP_015773938.1

9. Leucine transaminase (irreversible), EC 2.6.1.67
   4-Methyl-2-oxopentanoate + L-Glutamate => 2-Oxoglutarate + L-Leucine  (cytosol)
   Genes: WP_012805405.1

10. 3-isopropylmalate dehydrogenase, EC 1.1.1.85
   3-Carboxy-2-hydroxy-4-methylpentanoate + NAD+ => 3-Carboxy-4-methyl-2-oxopentanoate + H+ + NADH  (cytosol)
   Genes: WP_015773922.1

11. 2-Oxo-4-methyl-3-carboxypentanoate decarboxylation, EC 1.1.1.85
   3-Carboxy-4-methyl-2-oxopentanoate + H+ => 4-Methyl-2-oxopentanoate + CO2  (cytosol)
   Genes: none (spontaneous)

12. 3-isopropylmalate dehydratase, EC 4.2.1.33
   3-Carboxy-2-hydroxy-4-methylpentanoate <=> 2-Isopropylmaleate + H2O  (cytosol)
   Genes: WP_015773923.1 and WP_015773924.1

13. L-threonine deaminase, EC 4.3.1.19
   L-Threonine => 2-Oxobutanoate + Ammonium  (cytosol)
   Genes: WP_015773132.1

14. 2-aceto-2-hydroxybutanoate synthase, EC 2.2.1.6
   2-Oxobutanoate + H+ + Pyruvate => (S)-2-Aceto-2-hydroxybutanoate + CO2  (cytosol)
   Genes: (WP_012805618.1 and WP_012805619.1) or (WP_012805618.1 and WP_015773015.1) or (WP_012805618.1 and WP_015774851.1) or (WP_015773813.1 and WP_015773814.1) or (WP_015773814.1 and WP_015774851.1)

15. Ketol-acid reductoisomerase (2-Acetolactate), EC 1.1.1.86
   (S)-2-Aceto-2-hydroxybutanoate + H+ + NADPH <=> (R)-2,3-Dihydroxy-3-methylpentanoate + NADP+  (cytosol)
   Genes: WP_012805620.1

16. Dihydroxy-acid dehydratase (2,3-dihydroxy-3-methylpentanoate), EC 4.2.1.9
   (R)-2,3-Dihydroxy-3-methylpentanoate => (S)-3-Methyl-2-oxopentanoate + H2O  (cytosol)
   Genes: WP_015775276.1

Genes: WP_012805618.1, WP_012805619.1, WP_015773015.1, WP_015774851.1, WP_015773813.1, WP_015773814.1, WP_015775276.1, WP_012805395.1, WP_012805405.1, WP_015773938.1, WP_015773922.1, WP_015773923.1, WP_015773924.1, WP_015773925.1, WP_015774593.1, WP_012805620.1, WP_015773132.1